One subsystem of Gemmobacter-aquarius (paromita98/RECONSTRUCTION-OF-GENOME-SCALE-METABOLIC-MODEL), a genome-scale metabolic model of Paragemmobacter aquarius: 42 reactions and 1 gene.

1. Succinyl-CoA:acetyl-CoA C-acyltransferase, EC 2.3.1.9, 2.3.1.16
   CoA + 3-Oxoadipyl-CoA → Acetyl-CoA + Succinyl-CoA  (cytosol)

2. (S)-3-Hydroxybutanoyl-CoA:NAD+ oxidoreductase, EC 1.1.1.35
   NAD + (S)-3-Hydroxybutyryl-CoA ⇌ H+ + NADH + Acetoacetyl-CoA  (cytosol)
   Genes: NZ_CP028918_1_3273665_3275830

3. 3-Hydroxypropionyl-CoA hydro-lyase, EC 4.2.1.17
   3-Hydroxypropanoyl-CoA ⇌ H2O + Acrylyl-CoA  (cytosol)
   Genes: NZ_CP028918_1_3273665_3275830

4. 3-Hydroxyisopentyl-CoA hydro-lyase, EC 4.2.1.17
   3-Hydroxyisovaleryl-CoA ⇌ H2O + H+ + Dimethylacryloyl-CoA  (cytosol)
   Genes: NZ_CP028918_1_3273665_3275830

5. (S)-3-Hydroxydodecanoyl-CoA hydro-lyase, EC 4.2.1.17
   (S)-3-Hydroxydodecanoyl-CoA ⇌ H2O + (2E)-Dodecenoyl-CoA  (cytosol)
   Genes: NZ_CP028918_1_3273665_3275830

6. (2S,3S)-3-Hydroxy-2-methylbutanoyl-CoA hydro-liase, EC 4.2.1.17
   2-methyl-3-hydroxy-butyryl-CoA ⇌ H2O + Tiglyl-CoA  (cytosol)
   Genes: NZ_CP028918_1_3273665_3275830

7. Enoyl-CoA-hydratase-1, EC 4.2.1.17
   H2O + H+ + Tiglyl-CoA ⇌ 3-Hydroxy-2-methyl-butyryl-CoA  (cytosol)
   Genes: NZ_CP028918_1_3273665_3275830

8. (S)-3-Hydroxyisobutyryl-CoA hydro-lyase, EC 4.2.1.17
   H2O + Methacrylyl-CoA ⇌ (S)-3-Hydroxyisobutyryl-CoA  (cytosol)
   Genes: NZ_CP028918_1_3273665_3275830

9. (S)-3-Hydroxyhexadecanoyl-CoA:NAD+ oxidoreductase, EC 1.1.1.35
   NAD + (S)-3-Hydroxyhexadecanoyl-CoA ⇌ H+ + NADH + 3-Oxopalmitoyl-CoA  (cytosol)
   Genes: NZ_CP028918_1_3273665_3275830

10. (S)-3-Hydroxyhexadecanoyl-CoA hydro-lyase, EC 4.2.1.17
   (S)-3-Hydroxyhexadecanoyl-CoA ⇌ H2O + (2E)-Hexadecenoyl-CoA  (cytosol)
   Genes: NZ_CP028918_1_3273665_3275830

11. (S)-3-Hydroxydodecanoyl-CoA:NAD+ oxidoreductase, EC 1.1.1.35
   NAD + (S)-3-Hydroxydodecanoyl-CoA ⇌ H+ + NADH + 3-Oxododecanoyl-CoA  (cytosol)
   Genes: NZ_CP028918_1_3273665_3275830

12. (S)-Hydroxydecanoyl-CoA:NAD+ oxidoreductase, EC 1.1.1.35
   NAD + (S)-Hydroxydecanoyl-CoA ⇌ H+ + NADH + 3-Oxodecanoyl-CoA  (cytosol)
   Genes: NZ_CP028918_1_3273665_3275830

13. (S)-Hydroxydecanoyl-CoA hydro-lyase, EC 4.2.1.17
   (S)-Hydroxydecanoyl-CoA ⇌ H2O + (2E)-Decenoyl-CoA  (cytosol)
   Genes: NZ_CP028918_1_3273665_3275830

14. (S)-Hydroxyoctanoyl-CoA:NAD+ oxidoreductase, EC 1.1.1.35
   NAD + (S)-Hydroxyoctanoyl-CoA ⇌ H+ + NADH + 3-Oxooctanoyl-CoA  (cytosol)
   Genes: NZ_CP028918_1_3273665_3275830

15. (S)-Hydroxyoctanoyl-CoA hydro-lyase, EC 4.2.1.17
   (S)-Hydroxyoctanoyl-CoA ⇌ H2O + (2E)-Octenoyl-CoA  (cytosol)
   Genes: NZ_CP028918_1_3273665_3275830

16. (S)-Hydroxyhexanoyl-CoA:NAD+ oxidoreductase, EC 1.1.1.35
   NAD + (S)-Hydroxyhexanoyl-CoA ⇌ H+ + NADH + 3-Oxohexanoyl-CoA  (cytosol)
   Genes: NZ_CP028918_1_3273665_3275830

17. (S)-Hydroxyhexanoyl-CoA hydro-lyase, EC 4.2.1.17
   (S)-Hydroxyhexanoyl-CoA ⇌ H2O + (2E)-Hexenoyl-CoA  (cytosol)
   Genes: NZ_CP028918_1_3273665_3275830

18. 3alpha,7alpha,24-trihydroxy-5beta-cholestanoyl-CoA:NAD+ oxidoreductase, EC 1.1.1.35
   NAD + 3alpha,7alpha,24-Trihydroxy-5beta-cholestanoyl-CoA ⇌ H+ + NADH + 3alpha,7alpha-Dihydroxy-5beta-24-oxocholestanoyl-CoA  (cytosol)
   Genes: NZ_CP028918_1_3273665_3275830

19. 3alpha,7alpha,12alpha,24-tetrahydroxy-5beta-cholestanoyl-CoA:NAD+ oxidoreductase, EC 1.1.1.35
   NAD + 3alpha,7alpha,12alpha,24-Tetrahydroxy-5beta-cholestanoyl-CoA ⇌ H+ + NADH + 3alpha,7alpha,12alpha-Trihydroxy-5beta-24-oxocholestanoyl-CoA  (cytosol)
   Genes: NZ_CP028918_1_3273665_3275830

20. 3alpha,7alpha,12alpha,24-tetrahydroxy-5beta-cholestanoyl-CoA:NAD+ oxidoreductase, EC 1.1.1.35
   NAD + (24R,25R)-3alpha,7alpha,12alpha,24-Tetrahydroxy-5beta-cholestan-26- oyl-CoA ⇌ H+ + NADH + 3alpha,7alpha,12alpha-Trihydroxy-5beta-24-oxocholestanoyl-CoA  (cytosol)
   Genes: NZ_CP028918_1_3273665_3275830

21. (3S)-3-Hydroxyacyl-CoA:NAD+ oxidoreductase, EC 1.1.1.35
   NAD + (Hydroxymethylphenyl)succinyl-CoA ⇌ H+ + NADH + Benzoylsuccinyl-CoA  (cytosol)
   Genes: NZ_CP028918_1_3273665_3275830

22. cis-2-Methyl-5-isopropylhexa-2,5-dienoyl-CoA hydro-lyase, EC 4.2.1.17
   H2O + cis-2-Methyl-5-isopropylhexa-2,5-dienoyl-CoA ⇌ 3-Hydroxy-2,6-dimethyl-5-methylene-heptanoyl-CoA  (cytosol)
   Genes: NZ_CP028918_1_3273665_3275830

23. trans-2-Methyl-5-isopropylhexa-2,5-dienoyl-CoA hydro-lyase, EC 4.2.1.17
   H2O + trans-2-Methyl-5-isopropylhexa-2,5-dienoyl-CoA ⇌ 3-Hydroxy-2,6-dimethyl-5-methylene-heptanoyl-CoA  (cytosol)
   Genes: NZ_CP028918_1_3273665_3275830

24. (S)-3-hydroxyacyl-CoA:NAD+ oxidoreductase, EC 1.1.1.35
   H+ + NADH + 3-Oxoadipyl-CoA → NAD + (3S)-3-Hydroxyadipyl-CoA  (cytosol)
   Genes: NZ_CP028918_1_3273665_3275830

25. (3S)-3-hydroxyacyl-CoA hydro-lyase, EC 4.2.1.17
   H2O + 5-Carboxy-2-pentenoyl-CoA ⇌ H+ + (3S)-3-Hydroxyadipyl-CoA  (cytosol)
   Genes: NZ_CP028918_1_3273665_3275830

26. (3S)-3-Hydroxyacyl-CoA:NAD+ oxidoreductase, EC 1.1.1.35
   NAD + (S)-3-Hydroxyacyl-CoA ⇌ H+ + NADH + 3-Oxoacyl-CoA  (cytosol)
   Genes: NZ_CP028918_1_3273665_3275830

27. (3S)-3-Hydroxyacyl-CoA hydro-lyase, EC 4.2.1.17
   (S)-3-Hydroxyacyl-CoA ⇌ H2O + trans-2-Enoyl-CoA  (cytosol)
   Genes: NZ_CP028918_1_3273665_3275830

28. (3R)-3-Hydroxyacyl-CoA hydro-lyase, EC 4.2.1.17
   (R)-3-Hydroxyacyl-CoA ⇌ H2O + cis-2,3-Dehydroacyl-CoA  (cytosol)
   Genes: NZ_CP028918_1_3273665_3275830

29. (S)-3-Hydroxytetradecanoyl-CoA:NAD+ oxidoreductase, EC 1.1.1.35
   H+ + NADH + 3-Oxotetradecanoyl-CoA → NAD + (S)-3-Hydroxytetradecanoyl-CoA  (cytosol)
   Genes: NZ_CP028918_1_3273665_3275830

30. (S)-3-Hydroxytetradecanoyl-CoA hydro-lyase, EC 4.2.1.17
   (S)-3-Hydroxytetradecanoyl-CoA ⇌ H2O + (2E)-Tetradecenoyl-CoA  (cytosol)
   Genes: NZ_CP028918_1_3273665_3275830

31. rxn07679, EC 4.2.1.17
   3-Hydroxy-OPC8-CoA ⇌ H2O + trans-2-Enoyl-OPC8-CoA  (cytosol)
   Genes: NZ_CP028918_1_3273665_3275830

32. rxn07680, EC 1.1.1.35
   NAD + 3-Hydroxy-OPC8-CoA ⇌ H+ + NADH + 3-Oxo-OPC8-CoA  (cytosol)
   Genes: NZ_CP028918_1_3273665_3275830

33. rxn07683, EC 4.2.1.17
   3-Hydroxy-OPC6-CoA ⇌ H2O + trans-2-Enoyl-OPC6-CoA  (cytosol)
   Genes: NZ_CP028918_1_3273665_3275830

34. rxn07684, EC 1.1.1.35
   NAD + 3-Hydroxy-OPC6-CoA ⇌ H+ + NADH + 3-Oxo-OPC6-CoA  (cytosol)
   Genes: NZ_CP028918_1_3273665_3275830

35. rxn07687, EC 4.2.1.17
   3-Hydroxy-OPC4-CoA ⇌ H2O + trans-2-Enoyl-OPC4-CoA  (cytosol)
   Genes: NZ_CP028918_1_3273665_3275830

36. rxn07688, EC 1.1.1.35
   NAD + 3-Hydroxy-OPC4-CoA ⇌ H+ + NADH + 3-Oxo-OPC4-CoA  (cytosol)
   Genes: NZ_CP028918_1_3273665_3275830

37. 3-hydroxy-5-methylhex-4-enoyl-CoA hydro-lyase, EC 4.2.1.17
   H2O + (2E)-5-Methylhexa-2,4-dienoyl-CoA ⇌ 3-Hydroxy-5-methylhex-4-enoyl-CoA  (cytosol)
   Genes: NZ_CP028918_1_3273665_3275830

38. 3-hydroxy-5-methylhex-4-enoyl-CoA:NAD+ oxidoreductase, EC 1.1.1.35
   NAD + 3-Hydroxy-5-methylhex-4-enoyl-CoA ⇌ H+ + NADH + 5-Methyl-3-oxo-4-hexenoyl-CoA  (cytosol)
   Genes: NZ_CP028918_1_3273665_3275830

39. 3-hydroxyacyl-CoA dehydratase (3-hydroxyoctadecanoyl-CoA), EC 4.2.1.17
   (S)-3-Hydroxyoctadecanoyl-CoA ⇌ H2O + (2E)-Octadecenoyl-CoA  (cytosol)
   Genes: NZ_CP028918_1_3273665_3275830

40. 3-hydroxyacyl-CoA dehydrogenase (3-oxooctadecanoyl-CoA), EC 1.1.1.35
   NAD + (S)-3-Hydroxyoctadecanoyl-CoA → H+ + NADH + 3-Oxostearoyl-CoA  (cytosol)
   Genes: NZ_CP028918_1_3273665_3275830

41. Enoyl-CoA hydratase, EC 4.2.1.17
   H2O + H+ + Methacrylyl-CoA ⇌ 3-Hydroxyisobutyryl-CoA  (cytosol)
   Genes: NZ_CP028918_1_3273665_3275830

42. 3-Hydroxy-2-methylpropanoate:NAD+ oxidoreductase, EC 1.1.1.35
   NAD + (2R)-3-hydroxy-2-methylpropanoate ⇌ H+ + NADH + (2S)-2-methyl-3-oxopropanoate  (cytosol)
   Genes: NZ_CP028918_1_3273665_3275830

Subsystem: phenylacetate degradation I (aerobic)